Tricarboxylic acid cycle in Bifidobacterium magnum

Class: Carbohydrate metabolism. Proteins placed by automatic annotation (unreviewed entries).

Sub-pathway: isocitrate from oxaloacetate
Step 1 of 2: citrate synthase (unknown stereospecificity) (EC 2.3.3.16); citrate (Si)-synthase (EC 2.3.3.1). Genes: BMAGN_0994 (A0A087BDX8)
  oxaloacetate + acetyl-CoA + H2O = citrate + CoA + H(+) [RHEA:16845]
Step 2 of 2: aconitate hydratase (EC 4.2.1.3). Genes: BMAGN_0479 (A0A087BC60)
  citrate = D-threo-isocitrate [RHEA:10336]

Sub-pathway: succinate from succinyl-CoA (ligase route)
Step 1 of 1: succinate--CoA ligase (ADP-forming) (EC 6.2.1.5); succinate--CoA ligase (GDP-forming) (EC 6.2.1.4). Genes: sucC (BMAGN_0878, A0A087BA37), sucD (BMAGN_0879, A0A087BA38)
  succinate + ATP + CoA = succinyl-CoA + ADP + phosphate [RHEA:17661]
  GTP + succinate + CoA = succinyl-CoA + GDP + phosphate [RHEA:22120]
